Lysine biosynthesis - Phoenix dactylifera (date palm)
KEGG pathway pda00300
Organism: Phoenix dactylifera (date palm) (Eukaryotes > Plants > Monocots > Palm family)
Derived from the reference map by orthology, which does not show that the pathway is active here.
Class: Metabolism > Amino acid metabolism

[Lysine biosynthesis, DAP aminotransferase pathway, aspartate => lysine (module M00527, complete in this genome)]
1. L-Aspartate => 4-Phospho-L-aspartate. ATP + L-Aspartate <=> ADP + 4-Phospho-L-aspartate (R00480, EC 2.7.2.4). Catalysed by aspartate kinase: 103696968, 103707814; bifunctional aspartokinase / homoserine dehydrogenase 1: 103715905.
2. 4-Phospho-L-aspartate => L-Aspartate 4-semialdehyde. L-Aspartate 4-semialdehyde + Orthophosphate + NADP+ <=> 4-Phospho-L-aspartate + NADPH + H+ (R02291, EC 1.2.1.11). Catalysed by aspartate-semialdehyde dehydrogenase: 103707772, 103723747, 120113233.
3. L-Aspartate 4-semialdehyde => (2S,4S)-4-Hydroxy-2,3,4,5-tetrahydrodipicolinate. L-Aspartate 4-semialdehyde + Pyruvate <=> (2S,4S)-4-Hydroxy-2,3,4,5-tetrahydrodipicolinate + H2O (R10147, EC 4.3.3.7). Catalysed by 4-hydroxy-tetrahydrodipicolinate synthase: 103699765, 103707738, 103716894.
4. (2S,4S)-4-Hydroxy-2,3,4,5-tetrahydrodipicolinate => 2,3,4,5-Tetrahydrodipicolinate. 2,3,4,5-Tetrahydrodipicolinate + NAD+ + H2O <=> (2S,4S)-4-Hydroxy-2,3,4,5-tetrahydrodipicolinate + NADH + H+ (R04198, EC 1.17.1.8). Catalysed by 4-hydroxy-tetrahydrodipicolinate reductase: 103720459. Alternatively: 2,3,4,5-Tetrahydrodipicolinate + NADP+ + H2O <=> (2S,4S)-4-Hydroxy-2,3,4,5-tetrahydrodipicolinate + NADPH + H+ (R04199, EC 1.17.1.8). Catalysed by 4-hydroxy-tetrahydrodipicolinate reductase: 103720459.
5. 2,3,4,5-Tetrahydrodipicolinate <=> LL-2,6-Diaminoheptanedioate. LL-2,6-Diaminoheptanedioate + 2-Oxoglutarate <=> 2,3,4,5-Tetrahydrodipicolinate + L-Glutamate + H2O (R07613, EC 2.6.1.83). Catalysed by LL-diaminopimelate aminotransferase: 103713337, 103714929, 103716479.
6. LL-2,6-Diaminoheptanedioate <=> meso-2,6-Diaminoheptanedioate (R02735, EC 5.1.1.7). Catalysed by diaminopimelate epimerase: 103696499, 108510667.
7. meso-2,6-Diaminoheptanedioate => L-Lysine. meso-2,6-Diaminoheptanedioate <=> L-Lysine + CO2 (R00451, EC 4.1.1.20). Catalysed by diaminopimelate decarboxylase: 103708575.

[Further reactions]
L-Homoserine <=> L-Aspartate 4-semialdehyde. L-Homoserine + NAD+ <=> L-Aspartate 4-semialdehyde + NADH + H+ (R01773, EC 1.1.1.3). Catalysed by bifunctional aspartokinase / homoserine dehydrogenase 1: 103715905.
L-Homoserine <=> L-Aspartate 4-semialdehyde. L-Homoserine + NADP+ <=> L-Aspartate 4-semialdehyde + NADPH + H+ (R01775, EC 1.1.1.3). Catalysed by bifunctional aspartokinase / homoserine dehydrogenase 1: 103715905.

[Compounds on the reference map, across all species]
Acetyl-CoA; 2-Oxoglutarate; L-Lysine; L-Aspartate; L-Homoserine; 2-Oxoadipate; L-Aspartate 4-semialdehyde; N6-(L-1,3-Dicarboxypropyl)-L-lysine; LL-2,6-Diaminoheptanedioate; meso-2,6-Diaminoheptanedioate; L-2-Aminoadipate; (R)-2-Hydroxybutane-1,2,4-tricarboxylate; 4-Phospho-L-aspartate; L-2-Amino-6-oxoheptanedioate; 2,3,4,5-Tetrahydrodipicolinate; (Z)-But-1-ene-1,2,4-tricarboxylate; L-2-Aminoadipate 6-semialdehyde; N6-Acetyl-LL-2,6-diaminoheptanedioate; N-Succinyl-LL-2,6-diaminoheptanedioate; N-Succinyl-2-L-amino-6-oxoheptanedioate; UDP-N-acetylmuramoyl-L-alanyl-gamma-D-glutamyl-meso-2,6-diaminopimelate; UDP-N-acetylmuramoyl-L-alanyl-D-glutamyl-6-carboxy-L-lysyl-D-alanyl-D-alanine; alpha-Aminoadipoyl-S-acyl enzyme; N-Acetyl-L-2-amino-6-oxopimelate; L-2-Aminoadipate adenylate; Homoisocitrate; L-Pyrrolysine; LysW-gamma-L-alpha-aminoadipate; LysW-gamma-L-alpha-aminoadipyl 6-phosphate; LysW-gamma-L-alpha-aminoadipate 6-semialdehyde; LysW-gamma-L-lysine; (2S,4S)-4-Hydroxy-2,3,4,5-tetrahydrodipicolinate; (2R,3R)-3-Methylornithine; (2R,3R)-3-Methylornithinyl-N6-lysine; (2R,3R)-3-Methylglutamyl-5-semialdehyde-N6-lysine

[Modules complete in this genome]
Lysine biosynthesis, DAP aminotransferase pathway, aspartate => lysine (M00527)

[Related pathways]
Glycolysis / Gluconeogenesis; Citrate cycle (TCA cycle); Alanine, aspartate and glutamate metabolism; Glycine, serine and threonine metabolism; Lysine degradation; Pyruvate metabolism; Tropane, piperidine and pyridine alkaloid biosynthesis
